NAD(+) biosynthesis in Streptomyces typhae

Class: Cofactor biosynthesis. Proteins placed by automatic annotation (unreviewed entries).

Sub-pathway: iminoaspartate from L-aspartate (oxidase route)
Step 1 of 1: L-aspartate oxidase (EC 1.4.3.16). Genes: GPA10_18760 (A0A6L6WYZ6)
  L-aspartate + O2 = iminosuccinate + H2O2 [RHEA:25876]

Sub-pathway: nicotinate D-ribonucleotide from nicotinate
Step 1 of 1: nicotinate phosphoribosyltransferase (EC 6.3.4.21). Genes: GPA10_08270 (A0A6L6WUB6)
  5-phospho-alpha-D-ribose 1-diphosphate + nicotinate + ATP + H2O = nicotinate beta-D-ribonucleotide + ADP + phosphate + diphosphate [RHEA:36163]

Sub-pathway: quinolinate from L-kynurenine
Step 2 of 3: kynureninase (EC 3.7.1.3). Genes: kynU (GPA10_17695, A0A6L6WYF8)
  L-kynurenine + H2O = anthranilate + L-alanine + H(+) [RHEA:16813]
  3-hydroxy-L-kynurenine + H2O = 3-hydroxyanthranilate + L-alanine + H(+) [RHEA:25143]

Sub-pathway: quinolinate from iminoaspartate
Step 1 of 1: quinolinate synthase (EC 2.5.1.72). Genes: nadA (GPA10_31270, A0A6L6X5H2)
  iminosuccinate + dihydroxyacetone phosphate = quinolinate + phosphate + 2 H2O + H(+) [RHEA:25888]

Sub-pathway: nicotinate D-ribonucleotide from quinolinate
Step 1 of 1: nicotinate-nucleotide diphosphorylase (carboxylating) (EC 2.4.2.19). Genes: GPA10_18765 (A0A6L6WZ07)
  nicotinate beta-D-ribonucleotide + CO2 + diphosphate = quinolinate + 5-phospho-alpha-D-ribose 1-diphosphate + 2 H(+) [RHEA:12733]

Sub-pathway: deamido-NAD(+) from nicotinate D-ribonucleotide
Step 1 of 1: nicotinate-nucleotide adenylyltransferase (EC 2.7.7.18). Genes: nadD (GPA10_06430, A0A6L6WQT7)
  nicotinate beta-D-ribonucleotide + ATP + H(+) = deamido-NAD(+) + diphosphate [RHEA:22860]

Sub-pathway: NAD(+) from deamido-NAD(+) (L-Gln route)
Step 1 of 1: NAD(+) synthase (glutamine-hydrolyzing) (EC 6.3.5.1). Genes: nadE (GPA10_04160, A0A6L6WVK2)
  deamido-NAD(+) + L-glutamine + ATP + H2O = L-glutamate + AMP + diphosphate + NAD(+) + H(+) [RHEA:24384]

Sub-pathway: NAD(+) from deamido-NAD(+) (ammonia route)
Step 1 of 1: NAD(+) synthase (EC 6.3.1.5). Genes: nadE (GPA10_04755, A0A6L6WPD0)
  deamido-NAD(+) + NH4(+) + ATP = AMP + diphosphate + NAD(+) + H(+) [RHEA:21188]
